One subsystem of AGORA2 Klebsiella oxytoca MGH88, a genome-scale metabolic model of Klebsiella oxytoca MGH88, version 2.01: 13 reactions and 12 genes.
Reactions are grouped by the subsystem they have in other AGORA2 strains.

- N6-(1,2-Dicarboxyethyl)-AMP <=> AMP + Fumarate in the cytoplasm. adenylsuccinate lyase (EC 4.3.2.2), encoded by Klebsiella_oxytoca_MGH88__.RAST.CDS.4025.
- (S)-2-[5-Amino-1-(5-phospho-D-ribosyl)imidazole-4-carboxamido]succinate <=> 5-Amino-1-(5-Phospho-D-ribosyl)imidazole-4-carboxamide + Fumarate in the cytoplasm. adenylosuccinate lyase (EC 4.3.2.2), encoded by Klebsiella_oxytoca_MGH88__.RAST.CDS.4025.
- 10-Formyltetrahydrofolate + 5-Amino-1-(5-Phospho-D-ribosyl)imidazole-4-carboxamide <=> 5-Formamido-1-(5-phospho-D-ribosyl)imidazole-4-carboxamide + 5,6,7,8-Tetrahydrofolate in the cytoplasm. Phosphoribosylaminoimidazolecarboxamide Formyltransferase (EC 2.1.2.3), encoded by Klebsiella_oxytoca_MGH88__.RAST.CDS.2011 and Klebsiella_oxytoca_MGH88__.RAST.CDS.2011.
- H2O + IMP <=> 5-Formamido-1-(5-phospho-D-ribosyl)imidazole-4-carboxamide in the cytoplasm. IMP Cyclohydrolase (EC 2.1.2.3, 3.5.4.10), encoded by Klebsiella_oxytoca_MGH88__.RAST.CDS.2011 and Klebsiella_oxytoca_MGH88__.RAST.CDS.2011.
- L-glutamine + H2O + 5-Phospho-alpha-D-ribose 1-diphosphate => L-glutamate + Diphosphate + 5-Phospho-beta-D-ribosylamine in the cytoplasm. Glutamine Phosphoribosyldiphosphate Amidotransferase (EC 2.4.2.14), encoded by Klebsiella_oxytoca_MGH88__.RAST.CDS.106.
- ATP + Glycine + 5-Phospho-beta-D-ribosylamine => ADP + N1-(5-Phospho-D-ribosyl)glycinamide + H+ + phosphate in the cytoplasm. phosphoribosylglycinamide synthetase (EC 6.3.4.13), encoded by Klebsiella_oxytoca_MGH88__.RAST.CDS.2010.
- 10-Formyltetrahydrofolate + N1-(5-Phospho-D-ribosyl)glycinamide => N2-Formyl-N1-(5-phospho-D-ribosyl)glycinamide + H+ + 5,6,7,8-Tetrahydrofolate in the cytoplasm. phosphoribosylglycinamide formyltransferase, irreversible (EC 2.1.2.2), encoded by Klebsiella_oxytoca_MGH88__.RAST.CDS.224.
- ATP + N2-Formyl-N1-(5-phospho-D-ribosyl)glycinamide + L-glutamine + H2O => ADP + 2-(Formamido)-N1-(5-phospho-D-ribosyl)acetamidine + L-glutamate + H+ + phosphate in the cytoplasm. Phosphoribosylformylglycinamidine Synthase (EC 6.3.5.3), encoded by Klebsiella_oxytoca_MGH88__.RAST.CDS.357 and unknown gene and Klebsiella_oxytoca_MGH88__.RAST.CDS.357.
- ATP + 2-(Formamido)-N1-(5-phospho-D-ribosyl)acetamidine => ADP + 5-amino-1-(5-phospho-D-ribosyl)imidazole + 2 H+ + phosphate in the cytoplasm. phosphoribosylaminoimidazole synthase (EC 6.3.3.1), encoded by Klebsiella_oxytoca_MGH88__.RAST.CDS.223.
- 5-amino-1-(5-phospho-D-ribosyl)imidazole + ATP + Bicarbonate => 5-amino-1-(5-phospho-D-ribosyl)imidazole-4-carboxylate + ADP + H+ + phosphate in the cytoplasm. Phosphoribosylaminoimidazole carboxylase (EC 4.1.1.21), encoded by Klebsiella_oxytoca_MGH88__.RAST.CDS.3137 and Klebsiella_oxytoca_MGH88__.RAST.CDS.3136.
- 5-amino-1-(5-phospho-D-ribosyl)imidazole-4-carboxylate + L-aspartate + ATP => (S)-2-[5-Amino-1-(5-phospho-D-ribosyl)imidazole-4-carboxamido]succinate + ADP + H+ + phosphate in the cytoplasm. phosphoribosylaminoimidazolesuccinocarboxamide synthase (EC 6.3.2.6), encoded by Klebsiella_oxytoca_MGH88__.RAST.CDS.210.
- ATP + Formate + N1-(5-Phospho-D-ribosyl)glycinamide => ADP + N2-Formyl-N1-(5-phospho-D-ribosyl)glycinamide + H+ + phosphate in the cytoplasm. GAR transformylase-T (EC 2.1.2.-), encoded by Klebsiella_oxytoca_MGH88__.RAST.CDS.5235.
- ATP + Inosine => ADP + H+ + IMP in the cytoplasm. Insosine Kinase (EC 2.7.1.73), encoded by Klebsiella_oxytoca_MGH88__.RAST.CDS.3097.

Genes: Klebsiella_oxytoca_MGH88__.RAST.CDS.4025, Klebsiella_oxytoca_MGH88__.RAST.CDS.2011, Klebsiella_oxytoca_MGH88__.RAST.CDS.3137, Klebsiella_oxytoca_MGH88__.RAST.CDS.3136, Klebsiella_oxytoca_MGH88__.RAST.CDS.224, Klebsiella_oxytoca_MGH88__.RAST.CDS.5235, Klebsiella_oxytoca_MGH88__.RAST.CDS.106, Klebsiella_oxytoca_MGH88__.RAST.CDS.3097, Klebsiella_oxytoca_MGH88__.RAST.CDS.2010, Klebsiella_oxytoca_MGH88__.RAST.CDS.223, Klebsiella_oxytoca_MGH88__.RAST.CDS.210, Klebsiella_oxytoca_MGH88__.RAST.CDS.357

Subsystem: Purine synthesis